LPS lipid A biosynthesis in Hoylesella pleuritidis F0068

Class: Bacterial outer membrane biogenesis. Proteins placed by automatic annotation (unreviewed entries).

Member: UDP-3-O-(3-hydroxymyristoyl)glucosamine N-acyltransferase (EC 2.3.1.191). Genes: lpxD (HMPREF1218_1327, U2MLU2)
  a UDP-3-O-[(3R)-3-hydroxyacyl]-alpha-D-glucosamine + a (3R)-hydroxyacyl-[ACP] = a UDP-2-N,3-O-bis[(3R)-3-hydroxyacyl]-alpha-D-glucosamine + holo-[ACP] + H(+) [RHEA:53836]
